A KEGG organism pathway
Organism: Thermocrinis albus (Prokaryotes > Bacteria > Aquificota > Thermocrinis)
Projected from a reference pathway through KEGG orthologs, so not all of it need apply to this organism.

## Reactions
L-Tyrosine <=> 3-(4-Hydroxyphenyl)pyruvate. L-Tyrosine + 2-Oxoglutarate <=> 3-(4-Hydroxyphenyl)pyruvate + L-Glutamate (R00734, EC 2.6.1.1, 2.6.1.9). Catalysed by aspartate aminotransferase: Thal_0034; histidinol-phosphate aminotransferase: Thal_0328.

The pathway described above: Tyrosine metabolism - Thermocrinis albus
KEGG pathway tal00350
Class: Metabolism > Amino acid metabolism
